Pyrimidine biosynthesis in Plautia stali symbiont

Genome GCA_000180175.2 (Gammaproteobacteria); 9 of 10 orthologous groups present.

- PyrB, Asparta (COG0540; Hte carbamoyltransferase, catalytic subunit): E05_18810 (BAN96647.1, 311 aa)
- PyrC, Dihydroorotase (COG0418; EC 3.5.2.3): E05_37150 (BAN98481.1, 324 aa)
- PyrD, Dihydroorotate dehydrogenase (COG0167; EC 1.3.5.2): E05_11010 (BAN95867.1, 336 aa)
- PyrE, Orotate phosphoribosyltransferase (COG0461; EC 2.4.2.10): E05_06600 (BAN95426.1, 213 aa)
- PyrF, Orotidine-5'-phosphate decarboxylase (COG0284; EC 4.1.1.23): E05_16370 (BAN96403.1, 235 aa)
- Adk, Adenylate kinase (COG0563; EC 2.7.4.3): E05_48310 (BAN99597.1, 225 aa)
- PyrH, Uridylate kinase (COG0528; EC 2.7.4.22): E05_03010 (BAN95067.1, 241 aa)
- Ndk, Nucleoside diphosphate kinase (COG0105; EC 2.7.4.6): E05_26730 (BAN97439.1, 143 aa)
- PyrG, CTP synthase (UTP-ammonia lyase) (COG0504; EC 6.3.4.2): E05_03910 (BAN95157.1, 240 aa), E05_12950 (BAN96061.1, 228 aa), E05_46140 (BAN99380.1, 538 aa)
Not found in this genome: AllB (COG0044)
